EMBL GEMs Lunatimonas lonarensis AK24: Murein Biosynthesis
Organism: Lunatimonas lonarensis AK24
13 reactions and 5 genes.
The model file names no subsystems; reactions are grouped by the subsystem or pathway that their identifiers have in BiGG, VMH, KEGG or MetaCyc, so a group may be only a fragment of its pathway.

- N-Acetyl-D-mannosamine + H2O + Phosphoenolpyruvate → N-Acetylneuraminate + Phosphate in the cytosol. N-Acetylneuraminate pyruvate-lyase (EC 2.5.1.56), no gene assigned.
- H2O + Two linked disacharide pentapeptide and tripeptide murein units (uncrosslinked, middle of chain) → D-Alanine + Two linked disacharide tetrapeptide and tripeptide murein units (uncrosslinked, middle of chain) in the periplasm. Murein D,D-carboxypeptidase (murein5p3p) (periplasm) (EC 3.4.16.4), encoded by WP_010855544.1.
- H2O + Two linked disacharide tetrapeptide and tripeptide murein units (uncrosslinked, middle of chain) → D-Alanine + Two linked disacharide tripeptide murein units (uncrosslinked, middle of chain) in the periplasm. Murein L,D-carboxypeptidase (murein4p3p) (periplasm) (EC 3.4.17.13), no gene assigned.
- 2 Undecaprenyl-diphospho-N-acetylmuramoyl-(N-acetylglucosamine)-L-ala-D-glu-meso-2,6-diaminopimeloyl-D-ala-D-ala [cytosol] → 2 H+ [cytosol] + 2 Undecaprenyl diphosphate [cytosol] + Two linked disacharide pentapeptide murein units (uncrosslinked, middle of chain) [periplasm]. Murein polymerizing transglycosylase, encoded by WP_010854333.1 or WP_010854703.1.
- Two linked disacharide pentapeptide murein units (uncrosslinked, middle of chain) → D-Alanine + Two disacharide linked murein units, pentapeptide crosslinked tetrapeptide (A2pm->D-ala) (middle of chain) in the periplasm. Murein crosslinking transpeptidase 1A:(A2pm->D-ala) (periplasm), encoded by WP_010854333.1 or WP_010856016.1.
- H2O + Two disacharide linked murein units, pentapeptide crosslinked tetrapeptide (A2pm->D-ala) (middle of chain) → D-Alanine + Two disacharide linked murein units, tetrapeptide corsslinked tetrapeptide (A2pm->D-ala) (middle of chain) in the periplasm. Murein D,D-carboxypeptidase (murein5px4p) (periplasm) (EC 3.4.16.4), encoded by WP_010855544.1.
- Two linked disacharide pentapeptide murein units (uncrosslinked, middle of chain) → D-Alanyl-D-alanine + Two disacharide linked murein units, pentapeptide corsslinked tripeptide (A2pm->A2pm) (middle of chain) in the periplasm. Murein crosslinking transpeptidase 1B:(A2pm->A2pm) (periplasm), encoded by WP_010854333.1 or WP_010856016.1.
- H2O + Two linked disacharide pentapeptide murein units (uncrosslinked, middle of chain) → D-Alanine + Two linked disacharide pentapeptide and tetrapeptide murein units (uncrosslinked, middle of chain) in the periplasm. Murein D,D-carboxypeptidase (murein5p5p) (periplasm) (EC 3.4.16.4), encoded by WP_010855544.1.
- H2O + Two linked disacharide pentapeptide and tetrapeptide murein units (uncrosslinked, middle of chain) → D-Alanine + Two linked disacharide tetrapeptide murein units (uncrosslinked, middle of chain) in the periplasm. Murein D,D-carboxypeptidase (murein5p4p) (periplasm) (EC 3.4.16.4), encoded by WP_010855544.1.
- H2O + Two linked disacharide tetrapeptide murein units (uncrosslinked, middle of chain) → D-Alanine + Two linked disacharide tetrapeptide and tripeptide murein units (uncrosslinked, middle of chain) in the periplasm. Murein L,D-carboxypeptidase (murein4p4p) (periplasm) (EC 3.4.17.13), no gene assigned.
- Undecaprenyl-diphospho-N-acetylmuramoyl-(N-acetylglucosamine)-L-ala-D-glu-meso-2,6-diaminopimeloyl-D-ala-D-ala [cytosol] + Two linked disacharide pentapeptide murein units (uncrosslinked, middle of chain) [periplasm] → H+ [cytosol] + Undecaprenyl diphosphate [cytosol] + Three linked disacharide pentapeptide murein units (uncrosslinked, middle of chain) [periplasm]. Murein polymerizing transglycosylase 2 (three linked units), encoded by WP_010852505.1 or WP_010854333.1.
- Three linked disacharide pentapeptide murein units (uncrosslinked, middle of chain) → 2 D-Alanine + Three disacharide linked murein units (pentapeptide crosslinked tetrapeptide (A2pm->D-ala) tetrapeptide corsslinked tetrapeptide (A2pm->D-ala)) (middle of chain) in the periplasm. Murein crosslinking transpeptidase 1A:(A2pm->D-ala) (periplasm), encoded by WP_010854333.1 or WP_010856016.1.
- H2O + Three disacharide linked murein units (pentapeptide crosslinked tetrapeptide (A2pm->D-ala) tetrapeptide corsslinked tetrapeptide (A2pm->D-ala)) (middle of chain) → D-Alanine + Three disacharide linked murein units (tetrapeptide crosslinked tetrapeptide (A2pm->D-ala) & tetrapeptide corsslinked tetrapeptide (A2pm->D-ala)) (middle of chain) in the periplasm. Murein D,D-carboxypeptidase (murein5px4px4p) (periplasm) (EC 3.4.16.4), encoded by WP_010855544.1.

Genes: WP_010854333.1, WP_010856016.1, WP_010855544.1, WP_010854703.1, WP_010852505.1